# Protein biosynthesis > organelle machinery > plastidial ribosome biogenesis > small ribosomal subunit proteome > component uS15c

Organism: Lotus japonicus
Source: MapMan bin assignment (MapMan store resource 543)

Genes assigned to this bin (1):
- rps15 (ribosomal protein S15)

Identifier: 17.6.2.3.15
Parent bin: Protein biosynthesis > organelle machinery > plastidial ribosome biogenesis > small ribosomal subunit proteome
